L-lysine biosynthesis via DAP pathway in Prauserella isguenensis

Class: Amino-acid biosynthesis. Proteins placed by automatic annotation (unreviewed entries).

Sub-pathway: (S)-tetrahydrodipicolinate from L-aspartate
Step 1 of 4: aspartate kinase (EC 2.7.2.4). Genes: FHS23_001100 (A0A839RY23)
  L-aspartate + ATP = 4-phospho-L-aspartate + ADP [RHEA:23776]
Step 2 of 4: aspartate-semialdehyde dehydrogenase (EC 1.2.1.11). Genes: asd (FHS23_001101, A0A839RXE1)
  L-aspartate 4-semialdehyde + phosphate + NADP(+) = 4-phospho-L-aspartate + NADPH + H(+) [RHEA:24284]
Step 3 of 4: 4-hydroxy-tetrahydrodipicolinate synthase (EC 4.3.3.7). Genes: dapA (FHS23_002356, A0A839S1Z1), dapA (FHS23_004206, A0A839S7B5)
  L-aspartate 4-semialdehyde + pyruvate = (2S,4S)-4-hydroxy-2,3,4,5-tetrahydrodipicolinate + H2O + H(+) [RHEA:34171]
Step 4 of 4: 4-hydroxy-tetrahydrodipicolinate reductase (EC 1.17.1.8). Genes: dapB (FHS23_002366, A0A839S202)
  (S)-2,3,4,5-tetrahydrodipicolinate + NAD(+) + H2O = (2S,4S)-4-hydroxy-2,3,4,5-tetrahydrodipicolinate + NADH + H(+) [RHEA:35323]
  (S)-2,3,4,5-tetrahydrodipicolinate + NADP(+) + H2O = (2S,4S)-4-hydroxy-2,3,4,5-tetrahydrodipicolinate + NADPH + H(+) [RHEA:35331]

Sub-pathway: LL-2,6-diaminopimelate from (S)-tetrahydrodipicolinate (succinylase route)
Step 1 of 3: 2,3,4,5-tetrahydropyridine-2,6-dicarboxylate N-succinyltransferase (EC 2.3.1.117). Genes: dapD (FHS23_003870, A0A839S7Z7)
  (S)-2,3,4,5-tetrahydrodipicolinate + succinyl-CoA + H2O = (S)-2-succinylamino-6-oxoheptanedioate + CoA [RHEA:17325]

Sub-pathway: DL-2,6-diaminopimelate from LL-2,6-diaminopimelate
Step 1 of 1: diaminopimelate epimerase (EC 5.1.1.7). Genes: dapF (FHS23_002901, A0A839S3D1)
  (2S,6S)-2,6-diaminopimelate = meso-2,6-diaminopimelate [RHEA:15393]

Sub-pathway: L-lysine from DL-2,6-diaminopimelate
Step 1 of 1: diaminopimelate decarboxylase (EC 4.1.1.20). Genes: lysA (FHS23_003462, A0A839S3T5)
  meso-2,6-diaminopimelate + H(+) = L-lysine + CO2 [RHEA:15101]
